A KEGG organism pathway
Organism: Ictalurus furcatus (blue catfish) (Eukaryotes > Animals > Fishes > Siluriformes)
Genes are placed on KEGG's reference pathway by orthology. The organism may not use every step.

Interactions and regulation (reference wiring, genes placed by orthology):
* Key: -> activation, -| inhibition, => induced expression, =| repressed expression, --- binding, -+- dissociation, ..> indirect effect, -/- lost interaction, ... state change.
* 128603190 [INS]/128603617 [INS]/128617816 [INS] -> insra/insrb
* insra/insrb -> irs1 group (irs1, irs2a, irs2b, irs4b, irs4a)
* irs1 group -> pik3ca group (pik3ca, pik3cd, pik3cb, pik3r1, pik3r3b, zgc:158659)
* pik3ca group -> Phosphatidylinositol-3,4,5-trisphosphate
* Phosphatidylinositol-3,4,5-trisphosphate -> akt3b group (akt3b, akt3a, akt2, akt1)
* akt3b group -> adcy1a group (adcy1a, adcy2a, adcy2b, adcy3a, adcy5, adcy6b, adcy7, adcy8, adcy9a, 128616515 [ADCY3], si:dkey-206f10.1)
* akt3b group -| foxo1b group (foxo1b, foxo1a, foxo3a, foxo3b) (phosphorylation)
* akt3b group -> mtor/rptor/akt1s1 (phosphorylation)
* akt3b group -> prkaa2 group (prkaa2, prkaa1, prkab1b, prkab1a, prkab2, prkag2a, prkag3a, prkag3b, prkag2b, prkag1) (indirect effect)
* adcy1a group -> 3',5'-Cyclic AMP
* 3',5'-Cyclic AMP -> prkacaa group (prkacaa, prkacab, prkacbb, prkacba)
* prkacaa group -| foxo1b group (phosphorylation)
* foxo1b group => sod2; cat; atg5
* prkaa2 group -| mtor/rptor/akt1s1
* mtor/rptor/akt1s1 -> rps6kb1b/128604393 [RPS6KB] (phosphorylation)
* igf1 -> igf1ra/igf1rb
* igf1ra/igf1rb -> hrasb group (hrasb, hrasa, kras, nras, zgc:55558)
* hrasb group -> pik3ca group
* igf1 group (igf1, 128603190 [INS], 128603617 [INS], 128617816 [INS]) -> igf1ra/igf1rb
* igf1ra/igf1rb -> irs1; pik3ca group
* irs1 -> pik3ca group
* akt3b group -| foxo3a/foxo3b (phosphorylation)
* akt3b group -> mtor/rptor (phosphorylation)
* foxo3a/foxo3b => sod2/sod1; hspa8 group (hspa8, hspa8b, hsc70, cryabb, 128602025 [HSPA1_6_8], 128602031 [HSPA1_6_8], 128602036 [HSPA1_6_8], 128621860 [CRYAB])
* mtor/rptor -> rps6kb1b/128604393 [RPS6KB] (phosphorylation)
* mtor/rptor -| eif4ebp2
* eif4ebp2 => sod2/sod1; hspa8 group
* sirt1 -> foxo1b group
* prkaa2 group -| mtor/rptor
* hdac1 -| sirt1 (indirect effect)
* insra/insrb -> irs1; pik3cd group (pik3ca, pik3cd, pik3cb, zgc:158659)
* irs1 -> pik3cd group
* pik3cd group -> Phosphatidylinositol-3,4,5-trisphosphate
* rps6kb1b/128604393 [RPS6KB] -| foxa2/128601218 [FOXA2]
* foxa2/128601218 [FOXA2] => sod2; cat
* foxo3a/foxo3b => sod2; cat
* sirt1 -> foxo3a/foxo3b

Genes:
* pik3ca (128613582): phosphatidylinositol 4,5-bisphosphate 3-kinase catalytic subunit alpha isoform [K00922; EC 2.7.1.153]
* zgc:158659 (128619025): phosphatidylinositol 4,5-bisphosphate 3-kinase catalytic subunit alpha isoform isoform X1 [K00922; EC 2.7.1.153]
* pik3cd (128619253): phosphatidylinositol 4,5-bisphosphate 3-kinase catalytic subunit delta isoform [K00922; EC 2.7.1.153]
* pik3cb (128623950): phosphatidylinositol 4,5-bisphosphate 3-kinase catalytic subunit beta isoform [K00922; EC 2.7.1.153]
* pik3r1 (128603480): phosphatidylinositol 3-kinase regulatory subunit alpha isoform X1 [K02649]
* pik3r3b (128614576): phosphoinositide-3-kinase, regulatory subunit 3b (gamma) isoform X1 [K02649]
* hrasb (128602959): HRas proto-oncogene, GTPase b [K02833]
* hrasa (128618140): HRas proto-oncogene, GTPase a [K02833]
* 128602025: heat shock 70 kDa protein 1 [K03283]
* 128602031: heat shock 70 kDa protein 1-like [K03283]
* 128602036: heat shock 70 kDa protein 1 [K03283]
* hspa8 (128620237): heat shock cognate 71 kDa protein [K03283]
* hspa8b (128621106): heat shock protein family A (Hsp70) member 8b [K03283]
* hsc70 (128621142): heat shock cognate 71 kDa protein [K03283]
* 128620690: ATP-dependent Clp protease ATP-binding subunit ClpB [K03695]
* cat (128617994): catalase isoform X1 [K03781; EC 1.11.1.6]
* prkacaa (128600201): protein kinase, cAMP-dependent, catalytic, alpha, genome duplicate a isoform X1 [K04345; EC 2.7.11.11]
* prkacab (128601894): cAMP-dependent protein kinase catalytic subunit alpha isoform X1 [K04345; EC 2.7.11.11]
* prkacbb (128610406): protein kinase, cAMP-dependent, catalytic, beta b [K04345; EC 2.7.11.11]
* prkacba (128613629): protein kinase, cAMP-dependent, catalytic, beta a [K04345; EC 2.7.11.11]
* akt3b (128601820): RAC-gamma serine/threonine-protein kinase isoform X1 [K04456; EC 2.7.11.1]
* akt3a (128605437): RAC-gamma serine/threonine-protein kinase [K04456; EC 2.7.11.1]
* akt2 (128606850): RAC-beta serine/threonine-protein kinase isoform X1 [K04456; EC 2.7.11.1]
* akt1 (128613234): RAC-alpha serine/threonine-protein kinase [K04456; EC 2.7.11.1]
* 128603190: insulin-like [K04526]
* 128603617: insulin-like [K04526]
* 128617816: insulin [K04526]
* insra (128609860): insulin receptor a [K04527; EC 2.7.10.1]
* insrb (128613547): insulin receptor b [K04527; EC 2.7.10.1]
* sod2 (128601258): superoxide dismutase [Mn], mitochondrial [K04564; EC 1.15.1.1]
* sod1 (128620032): superoxide dismutase [Cu-Zn] [K04565; EC 1.15.1.1]
* 128604393: ribosomal protein S6 kinase beta-2 [K04688; EC 2.7.11.1]
* rps6kb1b (128621550): ribosomal protein S6 kinase beta-1 [K04688; EC 2.7.11.1]
* igf1ra (128606740): insulin-like growth factor 1a receptor isoform X1 [K05087; EC 2.7.10.1]
* igf1rb (128613996): insulin-like growth factor 1b receptor [K05087; EC 2.7.10.1]
* igf1 (128623736): insulin-like growth factor I isoform X1 [K05459]
* hdac1 (128615423): histone deacetylase 1 isoform X1 [K06067; EC 3.5.1.98]
* irs2a (128601981): insulin receptor substrate 2 [K07187]
* irs2b (128608673): insulin receptor substrate 2 [K07187]
* irs4b (128610183): insulin receptor substrate 2 [K07187]
* irs4a (128622068): insulin receptor substrate 2 [K07187]
* prkaa2 (128601100): 5'-AMP-activated protein kinase catalytic subunit alpha-2 isoform X1 [K07198; EC 2.7.11.31]
* prkaa1 (128603610): 5'-AMP-activated protein kinase catalytic subunit alpha-1 [K07198; EC 2.7.11.31]
* prkab1b (128607286): 5'-AMP-activated protein kinase, regulatory beta subunit [K07199]
* prkab1a (128620063): 5'-AMP-activated protein kinase, regulatory beta subunit [K07199]
* prkab2 (128623845): 5'-AMP-activated protein kinase, regulatory beta subunit [K07199]
* prkag2a (128599486): 5'-AMP-activated protein kinase, regulatory gamma subunit [K07200]
* prkag3a (128601777): 5'-AMP-activated protein kinase, regulatory gamma subunit [K07200]
* prkag3b (128608975): 5'-AMP-activated protein kinase, regulatory gamma subunit [K07200]
* prkag2b (128609778): 5'-AMP-activated protein kinase, regulatory gamma subunit [K07200]
* prkag1 (128614469): 5'-AMP-activated protein kinase, regulatory gamma subunit [K07200]
* foxo1b (128620218): forkhead box protein O1-B isoform X1 [K07201]
* foxo1a (128621015): forkhead box protein O1-A [K07201]
* mtor (128607588): serine/threonine-protein kinase mTOR isoform X1 [K07203; EC 2.7.11.1]
* rptor (128616363): regulatory-associated protein of mTOR isoform X1 [K07204]
* zgc:55558 (128601824): GTPase KRas [K07827]
* kras (128618149): GTPase KRas isoform X1 [K07827]
* nras (128608137): GTPase NRas [K07828]
* 128601218: hepatocyte nuclear factor 3-beta-like [K08035]
* foxa2 (128612651): forkhead box protein A2 [K08035]
* adcy1a (128601211): adenylate cyclase type 1 isoform X1 [K08041; EC 4.6.1.1]
* adcy2a (128605578): adenylate cyclase type 2 isoform X1 [K08042; EC 4.6.1.1]
* adcy2b (128615257): adenylate cyclase type 2b [K08042; EC 4.6.1.1]
* adcy3a (128612717): adenylate cyclase type 3 isoform X1 [K08043; EC 4.6.1.1]
* 128616515: adenylate cyclase type 3-like [K08043; EC 4.6.1.1]
* adcy5 (128608656): adenylate cyclase type 5 isoform X1 [K08045; EC 4.6.1.1]
* adcy6b (128618901): adenylate cyclase type 6 [K08046; EC 4.6.1.1]
* adcy7 (128602846): adenylate cyclase type 7 isoform X1 [K08047; EC 4.6.1.1]
* si:dkey-206f10.1 (128601169): adenylate cyclase type 8 [K08048; EC 4.6.1.1]
* adcy8 (128624010): adenylate cyclase type 8 [K08048; EC 4.6.1.1]
* adcy9a (128603018): adenylate cyclase type 9 [K08049; EC 4.6.1.1]
* atg5 (128623988): autophagy protein 5 [K08339]
* foxo3a (128612680): forkhead box protein O3a [K09408]
* foxo3b (128621485): forkhead box protein O3B [K09408]
* cryabb (128603603): crystallin, alpha B, b [K09542]
* 128621860: crystallin, alpha B [K09542]
* sirt1 (128605330): NAD-dependent protein deacetylase sirtuin-1 isoform X1 [K11411; EC 2.3.1.286]
* irs1 (128621416): insulin receptor substrate 1-B [K16172]
* akt1s1 (128603782): uncharacterized protein akt1s1 isoform X1 [K16184]
* eif4ebp2 (128605650): eukaryotic translation initiation factor 4E binding protein 2 [K18644]

Name of this pathway: Longevity regulating pathway - multiple species - Ictalurus furcatus (blue catfish)
KEGG pathway ifu04213
Class: Organismal Systems > Aging
